A KEGG organism pathway
Organism: Comamonas aquatica (Prokaryotes > Bacteria > Betaproteobacteria > Comamonas)
Derived from the reference map by orthology, which does not show that the pathway is active here.

Interactions and regulation (reference wiring, genes placed by orthology):
KAQ61_09790 [acrA]/KAQ61_17825 [acrA]/KAQ61_05690 [acrA] binds KAQ61_17820 [acrB].
The complex of KAQ61_09790 [acrA]/KAQ61_17825 [acrA]/KAQ61_05690 [acrA] + KAQ61_17820 [acrB] binds KAQ61_06940 [tolC].
lpxA activates KDO2-lipid A.

Genes:
KAQ61_04705: sulfatase-like hydrolase/transferase [K03760; EC 2.7.8.43]
KAQ61_02665: N-acetylmuramoyl-L-alanine amidase [K01448; EC 3.5.1.28]
KAQ61_01965: DegQ family serine endoprotease [K04771; EC 3.4.21.107]
KAQ61_15640: thiol:disulfide interchange protein DsbA/DsbL [K03673; EC 1.8.4.15]
KAQ61_10460: peptidyl-prolyl cis-trans isomerase [K03767; EC 5.2.1.8]
KAQ61_09790: efflux RND transporter periplasmic adaptor subunit [K03585]
KAQ61_17825: efflux RND transporter periplasmic adaptor subunit [K03585]
KAQ61_05690: efflux RND transporter periplasmic adaptor subunit [K03585]
KAQ61_17820: efflux RND transporter permease subunit [K18138]
KAQ61_06940: TolC family outer membrane protein [K12340]
lpxA (KAQ61_03995): acyl-ACP--UDP-N-acetylglucosamine O-acyltransferase [K00677; EC 2.3.1.129]

Name of this pathway: Cationic antimicrobial peptide (CAMP) resistance - Comamonas aquatica
KEGG pathway caqt01503
Class: Human Diseases > Drug resistance: antimicrobial

Cationic antimicrobial peptides (CAMPs) play an important role in host defense against microbial infection and are key components of the innate immune response. These are found among all classes of life ranging from prokaryotes to humans. In addition to the natural peptides, thousands of synthetic variants have been produced. CAMPs weaken the integrity of the bacterial inner and outer membranes and subsequently kill bacterial cells. On the other hand, bacteria have developed a number of mechanisms against CAMPs. These resistance mechanisms include decreased affinity to CAMPs by substitution of anionic cell surface constituents with cationic molecules; biosynthesis and crosslinking of cell envelope components; external trapping mechanisms that bind or neutralize the CAMPs by direct secretion of proteins, or the release of CAMPs binding molecules from the host cell surface; membrane efflux pumps; and production of peptidases.
